# Protein homeostasis > autophagy > phagophore expansion > membrane shuttling > ATG9-2-18 membrane-recruiting complex > component ATG2

Organism: Populus trichocarpa
Source: MapMan bin assignment (PLAZA 5.0)

Genes assigned to this bin (2):
- LOC18097793 (autophagy-related protein 2)
- LOC7490030 (autophagy-related protein 2)

Identifier: 19.3.3.5.1.2
Parent bin: Protein homeostasis > autophagy > phagophore expansion > membrane shuttling > ATG9-2-18 membrane-recruiting complex
